Solute transport > carrier-mediated transport > TOC superfamily > transport protein (TSUP)
Cardamine hirsuta, MapMan bin assignment (PLAZA 5.0)

Identifier: 24.2.6.2
Parent bin: Solute transport > carrier-mediated transport > TOC superfamily

Genes assigned to this bin (5):
CARHR227840 CARHR115500 CARHR050600 CARHR130910 CARHR011820
